Intestinal absorption

Organism: Sus scrofa
Source: Reactome R-SSC-8963676; GO: intestinal absorption (GO:0050892)

Inferred computationally, by protein orthology, from the curated human pathway; names of forms and residue numbers follow that pathway's proteins.

Parent pathway: Digestion and absorption
Contains the pathways:
- Intestinal lipid absorption
- Intestinal hexose absorption

Members (sub-pathways included) (4): F1RLV1, NPC1L1, SLC2A2, SLC2A5